Target: Snrpg-ps8
Organism: Rattus norvegicus (translated from human by orthology)
Evidence: text mining, prediction, high-throughput screens or automatic expansion of pathway diagrams; not curated as such by hand
Identifier: A0A8I5ZRW0

Text-mined or predicted regulation:
- Transcription factors without a cited paper, each regulates transcription of Snrpg-ps8: A0A8I5ZY95 [RegNetwork, TRED, DoRothEA confidence D]; A6JMJ5 [ReMap, DoRothEA confidence D]; E2f4 [ARACNe-GTEx, PAZAR, DoRothEA confidence D]; Ets1, Fos, Gata3 [PAZAR, DoRothEA confidence D]; Taf1 [ENCODE-proximal]